# Cyanoamino acid metabolism - Entamoeba histolytica
KEGG pathway ehi00460
Organism: Entamoeba histolytica (Eukaryotes > Protists > Amoebozoa > Entamoeba)
The steps and any description are KEGG's general ones. This genome's genes are matched to them by orthology.
Class: Metabolism > Metabolism of other amino acids

Reactions:
L-Aspartate => L-Asparagine. ATP + L-Aspartate + Ammonia <=> AMP + Diphosphate + L-Asparagine (R00483, EC 6.3.1.1). Catalysed by aspartate--ammonia ligase: 1.t00107 (EHI_148470).
L-Asparagine => L-Aspartate. L-Asparagine + H2O <=> L-Aspartate + Ammonia (R00485, EC 3.5.1.1). Catalysed by L-asparaginase: 342.t00003 (EHI_178920), 10.t00031 (EHI_050740).
Dhurrin => (S)-4-Hydroxymandelonitrile. Dhurrin + H2O <=> (S)-4-Hydroxymandelonitrile + beta-D-Glucose (R10035, EC 3.2.1.21). Catalysed by beta-glucosidase: 55.t00001 (EHI_007880).
Prunasin => Mandelonitrile. Prunasin + H2O <=> Mandelonitrile + D-Glucose (R02558, EC 3.2.1.21). Catalysed by beta-glucosidase: 55.t00001.
Amygdalin => Prunasin. Prunasin + D-Glucose <=> Amygdalin + H2O (R02985, EC 3.2.1.21). Catalysed by beta-glucosidase: 55.t00001.
Lotaustralin => (2R)-2-Hydroxy-2-methylbutanenitrile. Lotaustralin + H2O <=> (2R)-2-Hydroxy-2-methylbutanenitrile + beta-D-Glucose (R10039, EC 3.2.1.21). Catalysed by beta-glucosidase: 55.t00001.
Linamarin => Acetone cyanohydrin. Linamarin + H2O <=> Acetone cyanohydrin + beta-D-Glucose (R10040, EC 3.2.1.21). Catalysed by beta-glucosidase: 55.t00001.
